MapMan bin: Phytohormone action > cytokinin > perception and signal transduction > signalling pathway activator (CKI1)
Species: Glycine max
Database: MapMan bin assignment (PLAZA 5.0)
Identifier: 11.4.2.3
Parent bin: Phytohormone action > cytokinin > perception and signal transduction

Genes assigned to this bin (1):
- LOC100790376 (histidine kinase CKI1)
